Pathway: Arginine and proline metabolism - Bifidobacterium catenulatum subsp. kashiwanohense JCM 15439 = DSM 21854
KEGG pathway bks00330
Organism: Bifidobacterium catenulatum subsp. kashiwanohense JCM 15439 = DSM 21854 (Prokaryotes > Bacteria > Actinomycetota > Bifidobacterium)
Derived from the reference map by orthology, which does not show that the pathway is active here.
Class: Metabolism > Amino acid metabolism

[Proline biosynthesis, glutamate => proline (module M00015, complete in this genome)]
1) L-Glutamate => L-Glutamyl 5-phosphate. ATP + L-Glutamate <=> ADP + L-Glutamyl 5-phosphate (R00239, EC 2.7.2.11). Catalysed by glutamate 5-kinase: BBKW_0262.
2) L-Glutamyl 5-phosphate => L-Glutamate 5-semialdehyde. L-Glutamate 5-semialdehyde + Orthophosphate + NADP+ <=> L-Glutamyl 5-phosphate + NADPH + H+ (R03313, EC 1.2.1.41). Catalysed by glutamate-5-semialdehyde dehydrogenase: BBKW_1129.
3) L-Glutamate 5-semialdehyde <=> (S)-1-Pyrroline-5-carboxylate. L-Glutamate 5-semialdehyde <=> (S)-1-Pyrroline-5-carboxylate + H2O (R03314). Non-enzymatic.
4) (S)-1-Pyrroline-5-carboxylate <=> L-Proline. L-Proline + NADP+ <=> (S)-1-Pyrroline-5-carboxylate + NADPH + H+ (R01251, EC 1.5.1.2). Catalysed by pyrroline-5-carboxylate reductase: BBKW_0679.

[Further reactions]
- (S)-1-Pyrroline-5-carboxylate <=> L-Proline. L-Proline + NAD+ <=> (S)-1-Pyrroline-5-carboxylate + NADH + H+ (R01248, EC 1.5.1.2). Catalysed by pyrroline-5-carboxylate reductase: BBKW_0679.
- Creatinine <=> Creatine. Creatinine + H2O <=> Creatine (R01884, EC 3.5.2.10). Catalysed by creatinine amidohydrolase: BBKW_0643.
- Creatinine => N-Methylhydantoin. Creatinine + H2O <=> N-Methylhydantoin + Ammonia (R02922, EC 3.5.4.21). Catalysed by cytosine/creatinine deaminase: BBKW_0640.
- L-1-Pyrroline-3-hydroxy-5-carboxylate => Hydroxyproline. Hydroxyproline + NAD+ <=> L-1-Pyrroline-3-hydroxy-5-carboxylate + NADH + H+ (R03291, EC 1.5.1.2). Catalysed by pyrroline-5-carboxylate reductase: BBKW_0679.
- L-1-Pyrroline-3-hydroxy-5-carboxylate => Hydroxyproline. Hydroxyproline + NADP+ <=> L-1-Pyrroline-3-hydroxy-5-carboxylate + NADPH + H+ (R03293, EC 1.5.1.2). Catalysed by pyrroline-5-carboxylate reductase: BBKW_0679.
- L-erythro-4-Hydroxyglutamate => (4R)-4-Hydroxy-2-oxoglutarate. L-erythro-4-Hydroxyglutamate + 2-Oxoglutarate <=> (4R)-4-Hydroxy-2-oxoglutarate + L-Glutamate (R05052, EC 2.6.1.1). Catalysed by aspartate aminotransferase: BBKW_0263; aspartate aminotransferase: BBKW_0208.

[Compounds on the reference map, across all species]
Peptide; S-Adenosyl-L-methionine; Pyruvate; L-Glutamate; Glyoxylate; L-Arginine; L-Ornithine; Urea; Putrescine; L-Proline; Agmatine; Sarcosine; p-Coumaroyl-CoA; Creatine; Spermidine; 4-Aminobutanoate; Feruloyl-CoA; 5-Aminopentanoate; N-Carbamoylputrescine; L-Aspartate 4-semialdehyde; Nitric oxide; 4-Aminobutyraldehyde; Guanidinoacetate; Spermine; D-Proline; Creatinine; Homocarnosine; 1,3-Diaminopropane; 4-Guanidinobutanoate; N-Carbamoylsarcosine; 5-Amino-2-oxopentanoic acid; S-Adenosylmethioninamine; Hydroxyproline; L-Glutamate 5-semialdehyde; N-Acetyl-L-glutamate 5-semialdehyde; Nopaline; Phosphocreatine; N-Methylhydantoin; 4-Guanidinobutanal; N-Acetylputrescine; 4-Acetamidobutanoate; 4-Guanidinobutanamide; Phosphoguanidinoacetate; L-Glutamyl 5-phosphate; N2-Succinyl-L-arginine; Norspermidine; N2-Succinyl-L-ornithine; 1-Pyrroline-2-carboxylate; 5-Guanidino-2-oxopentanoate; (S)-1-Pyrroline-5-carboxylate; Octopine; L-1-Pyrroline-3-hydroxy-5-carboxylate; trans-3-Hydroxy-L-proline; N-Succinyl-L-glutamate; N-Succinyl-L-glutamate 5-semialdehyde; N(omega)-Hydroxyarginine; N4-Acetylaminobutanal; L-4-Hydroxyglutamate semialdehyde; L-Arginine phosphate; (4R)-4-Hydroxy-2-oxoglutarate; L-erythro-4-Hydroxyglutamate; Feruloylputrescine; gamma-L-Glutamylputrescine; gamma-Glutamyl-gamma-aminobutyraldehyde; 4-(L-gamma-Glutamylamino)butanoate; Carboxyspermidine; Carboxynorspermidine; p-Coumaroylputrescine; cis-3-Hydroxy-L-proline

[Modules complete in this genome]
- Proline biosynthesis, glutamate => proline (M00015)

[Related pathways]
- Citrate cycle (TCA cycle); Arginine biosynthesis; Alanine, aspartate and glutamate metabolism; Glycine, serine and threonine metabolism; Cysteine and methionine metabolism; D-Amino acid metabolism; Glutathione metabolism; Glyoxylate and dicarboxylate metabolism; Butanoate metabolism; Pantothenate and CoA biosynthesis
